Two-component system - Pontibacter actiniarum
KEGG pathway pact02020
Organism: Pontibacter actiniarum (Prokaryotes > Bacteria > Bacteroidota > Pontibacter)
Projected from a reference pathway through KEGG orthologs, so not all of it need apply to this organism.
Only part of this genome's gene assignments is listed here.
Class: Environmental Information Processing > Signal transduction

Two-component signal transduction systems enable bacteria to sense, respond, and adapt to changes in their environment or in their intracellular state. Each two-component system consists of a sensor protein-histidine kinase (HK) and a response regulator (RR). In the prototypical two-component pathway, the sensor HK phosphorylates its own conserved His residue in response to a signal(s) in the environment. Subsequently, the phosphoryl group of HK is transferred onto a specific Asp residue on the RR. The activated RR can then effect changes in cellular physiology, often by regulating gene expression. Two-component pathways thus often enable cells to sense and respond to stimuli by inducing changes in transcription.

## Interactions and regulation (reference wiring, genes placed by orthology)
Key: -> activation, -| inhibition, => induced expression, =| repressed expression, --- binding, -+- dissociation, ..> indirect effect, -/- lost interaction, ... state change.
Orthophosphate is linked to CA264_19680 [phoR] (relation type not given)
Potassium cation -> CA264_09475 [kdpD]
CA264_07595 [cheA] -> CA264_07600 [cheB]/CA264_08310 [cheBR] (phosphorylation)
Oxygen is linked to CA264_13915 [fixL] (relation type not given)

## Genes
CA264_11830: acetyl-CoA acetyltransferase [K00626; EC 2.3.1.9]
CA264_01765: hypothetical protein [K01113; EC 3.1.3.1]
CA264_09875: hypothetical protein [K01113; EC 3.1.3.1]
CA264_09490: potassium-transporting ATPase subunit B [K01547; EC 7.2.2.6]
CA264_05380: glutamine synthetase type III [K01915; EC 6.3.1.2]
CA264_00965: sugar transporter [K01991]
CA264_01320: heme A synthase [K02259; EC 1.17.99.9]
CA264_07595: chemotaxis protein CheA [K03407; EC 2.7.13.3]
CA264_07600: chemotaxis response regulator protein-glutamate methylesterase [K03412; EC 3.1.1.61, 3.5.1.44]
CA264_08245: deoxyribonuclease HsdR [K04771; EC 3.4.21.107]
CA264_13130: peptidase S1 [K04771; EC 3.4.21.107]
CA264_19595: deoxyribonuclease HsdR [K04771; EC 3.4.21.107]
CA264_09735: 5-hydroxyisourate hydrolase [K07127; EC 3.5.2.17]
CA264_10040: 5-hydroxyisourate hydrolase [K07127; EC 3.5.2.17]
CA264_19680: two-component sensor histidine kinase [K07636; EC 2.7.13.3]
CA264_09475: histidine kinase [K07646; EC 2.7.13.3]
CA264_05925: hypothetical protein [K11354; EC 2.7.13.3]
CA264_08315: PAS sensor protein [K11354; EC 2.7.13.3]
CA264_09470: PAS domain-containing sensor histidine kinase [K11383; EC 2.7.13.3]
CA264_13045: transporter [K12340]
CA264_08310: hypothetical protein [K13924; EC 2.1.1.80, 3.1.1.61]
CA264_13915: PAS domain-containing sensor histidine kinase [K14986; EC 2.7.13.3]
CA264_05780: cytochrome C oxidase Cbb3 [K15862; EC 7.1.1.9]
CA264_00970: capsular biosynthesis protein [K16692; EC 2.7.10.3]
CA264_03080: hypothetical protein [K16692; EC 2.7.10.3]
CA264_05190: hypothetical protein [K16692; EC 2.7.10.3]
CA264_09135: peptidase S8 and S53 subtilisin kexin sedolisin [K20486; EC 3.4.21.-]
CA264_08060: two-component sensor histidine kinase [K20974; EC 2.7.13.3]
CA264_10745: hypothetical protein [K20975; EC 2.7.13.3]
CA264_11515: RNA polymerase sigma-70 factor [K23514]
